Ketogluconate Metabolism (SMP0461446)

Organism: Methylococcus capsulatus
Category: Metabolite Pathway / Metabolic
Propagated by homology from SMP0002017

Summary
The ketogluconate metabolism starts with the degradation of 2,5-didehydro-D-gluconate either through a NADPH dependent 2,5-diketo-D-gluconate reductase resulting in the release of a NADP and 5-dehydro-D-gluconate or through a NADPH dependent 2,5-diketo-D-gluconate reductase protein complex resulting in the release of a NADP and a 2-keto-L-gulonate. The 2-keto-L-gulonate interacts with a NADPH 2-keto-L-gulonate reductase resulting in a NADP and a L-idonate. The L-idonate interacts with a NADP L-idonate 5-dehydrogenase resulting in the release of hydrogen ion, a NADPH and a 5-dehydro-D-gluconate. The 5-dehydro-D-gluconate interacts with a NADPH driven 5-keto-D-gluconate 5-reductase resulting in the release of a NADP and a D-gluconate. The other way to produce D-gluconate is by having 2,5-Didehydro-D-gluconate interacting with a NADPH and hydrogen ion resulting in the release of a NADP and a 2-keto-D-gluconate which then interact with NADPH a 2-keto-D-gluconate reductase resulting in a NADP and a D-gluconate The D-gluconate is phosphorylated by an ATP driven D-gluconate kinase resulting in a ADP, a hydrogen ion and a D-gluconate 6-phosphate. This compound can either join the Entner-Doudoroff pathway or be metabolized by a NADP dependent 6-phosphogluconate dehydrogenase resulting in a NADPH, a carbon dioxide and a D-ribulose 5-phosphate. The Entner-doudoroff pathway is dehydrated by a phosphogluconate dehydratase resulting in a water molecule and a 2-dehydro-3-deoxy-D-gluconate 6-phosphate. This compound then interacts with a 2-keto-3-deoxygluconate 6-phosphate aldolase resulting in a D-glyceraldehyde 3-phosphate and a pyruvic acid. The d-glyceraldehyde 3-phosphate is incorporated into a glycolysis while the pyruvic acid is decarboxylated into acetyl CoA

Proteins
Reductase; 3-oxoacyl-[acyl-carrier-protein] reductase; ATP-dependent Clp protease ATP-binding subunit ClpX; Dihydroxy-acid dehydratase; 2-dehydro-3-deoxy-phosphogluconate aldolase; 6-phosphogluconate dehydrogenase, decarboxylating

Genes in the diagram
gyaR

Compounds and other labels in the diagram
2,5-Diketo-D-gluconate; 2-Keto-3-deoxy-6-phosphogluconic acid; 2-Keto-L-gluconate; 5-Keto-D-gluconate; Adenosine diphosphate; Adenosine triphosphate; Alcohol; Carbon dioxide; D-Glyceraldehyde 3-phosphate; D-Ribulose 5-phosphate; gluconate 6-phosphate; Gluconic acid; Hydrogen Ion; L-Idonate; NADP; NADPH; Pyruvic acid; Water

Reactions among these elements
1. 2,5-Diketo-D-gluconate + NADPH + Hydrogen Ion => NADP + 5-Keto-D-gluconate; enzyme: glyoxylate reductase
2. 2-Keto-L-gluconate + Hydrogen Ion + NADPH => NADP + L-Idonate; enzyme: glyoxylate reductase